AGORA2 Bacteroides propionicifaciens DSM 19291 JCM 14649: Glutamate metabolism
Organism: Bacteroides propionicifaciens DSM 19291 JCM 14649
6 reactions and 8 genes.

1. glutamate racemase, EC 5.1.1.3
   D-Glutamate <=> L-glutamate  (cytosol)
   Genes: JCM14649_RS10295

2. Glutamine Synthetase, EC 6.3.1.2
   ATP + L-glutamate + Ammonium => ADP + L-glutamine + H+ + phosphate  (cytosol)
   Genes: JCM14649_RS03095

3. glutaminase, EC 1.4.1.13, 1.4.7.1, 3.5.1.2, 3.5.1.38, 4.3.3.6, 6.3.4.2, 6.3.5.2, 6.3.5.4, 6.3.5.5
   L-glutamine + H2O => L-glutamate + Ammonium  (cytosol)
   Genes: (JCM14649_RS01685 or JCM14649_RS10045) or JCM14649_RS05775

4. Glutamate Decarboxylase, EC 4.1.1.15
   L-glutamate + H+ => 4-Aminobutanoate + CO2  (cytosol)
   Genes: JCM14649_RS07670

5. glutamate dehydrogenase (NADP), EC 1.4.1.4
   L-glutamate + H2O + NADP+ <=> 2-Oxoglutarate + H+ + NADPH + Ammonium  (cytosol)
   Genes: JCM14649_RS09585

6. L-Glutamate:NADP+ oxidoreductase (transaminating), EC 1.4.1.13
   2 L-glutamate + NADP+ <=> 2-Oxoglutarate + L-glutamine + H+ + NADPH  (cytosol)
   Genes: JCM14649_RS09420 and unknown gene

Genes: JCM14649_RS03095, JCM14649_RS07670, JCM14649_RS09585, JCM14649_RS01685, JCM14649_RS10045, JCM14649_RS05775, JCM14649_RS09420, JCM14649_RS10295